Regulon: Vang03g01660 targets
Species: Vigna angularis
Database: PlantRegMap
Method: promoter scan with the factor's binding motif, no further support

Genes with the motif in their promoter (129):
Vang0002ss00280, Vang0002ss00490, Vang0004ss00920, Vang0010ss02360, Vang0010ss02430, Vang0017s00360, Vang0022ss03550, Vang0022ss03870, Vang0032ss00200, Vang0039ss00020, Vang0039ss01110, Vang0041s00140, Vang0051s00300, Vang0057s00290, Vang0057s00360, Vang0062ss00640, Vang0063ss00980, Vang0069ss00140, Vang0069ss00570, Vang0149s00230, Vang0159s00610, Vang0176s00070, Vang01g01880, Vang01g05370, Vang01g13990,
Vang01g14070, Vang01g18780, Vang0216s00460, Vang0236s00170, Vang0236s00180, Vang0255s00080, Vang0268s00060, Vang0278s00120, Vang0293s00050, Vang02g02630, Vang02g06990, Vang02g09640, Vang02g12740, Vang02g14730, Vang0308s00130, Vang0308s00270, Vang0318s00070, Vang0340s00030, Vang0374s00050, Vang0380s00220, Vang03g01950, Vang03g02610, Vang03g03510, Vang03g05050, Vang03g05960,
Vang03g08590, Vang03g13450, Vang03g13720, Vang03g14430, Vang03g15270, Vang03g16820, Vang0429s00110, Vang0465s00030, Vang04g00650, Vang04g01660, Vang04g01760, Vang04g03540, Vang04g06440, Vang04g08040, Vang04g08400, Vang04g10380, Vang04g14990, Vang04g16430, Vang04g17540, Vang0550s00040, Vang0599s00080, Vang05g00890, Vang05g01260, Vang05g02070, Vang05g05400,
Vang05g06010, Vang05g08980, Vang05g10480, Vang0609s00030, Vang0684s00060, Vang06g01950, Vang06g02560, Vang06g04660, Vang06g06390, Vang06g06760, Vang06g10720, Vang06g14730, Vang06g18990, Vang06g19020, Vang06g19470, Vang06g22500, Vang06g25320, Vang06g25520, Vang0751s00040, Vang07g00180, Vang07g00200, Vang07g01020, Vang07g02320, Vang07g04560, Vang07g04820,
Vang07g05210, Vang07g06090, Vang0897s00030, Vang08g00330, Vang08g03280, Vang08g03650, Vang08g04310, Vang08g04320, Vang08g04330, Vang09g00870, Vang09g00890, Vang09g02010, Vang09g02190, Vang09g03150, Vang09g03410, Vang09g05200, Vang09g05220, Vang1021s00040, Vang1088s00010, Vang10g00370, Vang10g01740, Vang11g00160, Vang11g07260, Vang11g10210, Vang11g12550,
Vang11g12810, Vang11g13910, Vang11g14100, Vang11g14320
